One subsystem of Gut microbiome atlas model msp_0807, a genome-scale metabolic model of unclassified Clostridiales 4 (metagenomic species pangenome msp_0807): 3 reactions.
The model file names no subsystems; reactions are grouped by the subsystem or pathway that their identifiers have in BiGG, VMH, KEGG or MetaCyc, so a group may be only a fragment of its pathway.

- 2-Oxoglutarate + L-Leucine <=> L-Glutamate + 4MOP in the cytosol. L-Leucine:2-oxoglutarate aminotransferase (EC 2.6.1.42, 2.6.1.6, 2.6.1.67), no gene assigned.
- 2-Oxoglutarate + L-Valine <=> L-Glutamate + 3-Methyl-2-oxobutanoate in the cytosol. L-Valine:2-oxoglutarate aminotransferase (EC 2.6.1.42, 2.6.1.6), no gene assigned.
- 2-Oxoglutarate + L-Isoleucine <=> L-Glutamate + 3MOP in the cytosol. L-Isoleucine:2-oxoglutarate aminotransferase (EC 2.6.1.42), no gene assigned.

Subsystem: Valine, leucine and isoleucine degradation